L-methionine biosynthesis via de novo pathway in Aspergillus ruber CBS 135680

Class: Amino-acid biosynthesis. Proteins placed by automatic annotation (unreviewed entries).

Sub-pathway: L-homoserine from L-aspartate
Step 3 of 3: homoserine dehydrogenase (EC 1.1.1.3). Genes: EURHEDRAFT_515849 (A0A017SCC0)
  L-homoserine + NADP(+) = L-aspartate 4-semialdehyde + NADPH + H(+) [RHEA:15761]

Not placed at a step:
Other members. Genes: EURHEDRAFT_409240 (A0A017SMT8)
